Pathway: Tyrosine metabolism - Paenibacillus protaetiae
KEGG pathway pprt00350
Organism: Paenibacillus protaetiae (Prokaryotes > Bacteria > Bacilli > Paenibacillus)
Derived from the reference map by orthology, which does not show that the pathway is active here.
Class: Metabolism > Amino acid metabolism

## Reactions
- L-Tyrosine <=> 3-(4-Hydroxyphenyl)pyruvate. L-Tyrosine + 2-Oxoglutarate <=> 3-(4-Hydroxyphenyl)pyruvate + L-Glutamate (R00734, EC 2.6.1.9). Catalysed by histidinol-phosphate aminotransferase: ET464_06825, ET464_16115.
- Tyramine => 4-Hydroxyphenylacetaldehyde. Tyramine + H2O + Oxygen <=> 4-Hydroxyphenylacetaldehyde + Ammonia + Hydrogen peroxide (R02382, EC 1.4.3.21, 1.4.3.4). Catalysed by monoamine oxidase: ET464_01720; primary-amine oxidase: ET464_10990, tynA (ET464_11435), ET464_18215.
- 4-Hydroxyphenylacetate => 3,4-Dihydroxyphenylacetate. 4-Hydroxyphenylacetate + Oxygen + NADH + H+ <=> 3,4-Dihydroxyphenylacetate + NAD+ + H2O (R02698, EC 1.14.14.9). Catalysed by 4-hydroxyphenylacetate 3-monooxygenase: ET464_01455.
- Dopamine => 3,4-Dihydroxyphenylacetaldehyde. Dopamine + H2O + Oxygen <=> 3,4-Dihydroxyphenylacetaldehyde + Ammonia + Hydrogen peroxide (R04300, EC 1.4.3.21, 1.4.3.4). Catalysed by monoamine oxidase: ET464_01720; primary-amine oxidase: ET464_10990, tynA, ET464_18215.
- 3-Methoxytyramine => 3-Methoxy-4-hydroxyphenylacetaldehyde. 3-Methoxytyramine + H2O + Oxygen <=> 3-Methoxy-4-hydroxyphenylacetaldehyde + Hydrogen peroxide + Ammonia (R04890, EC 1.4.3.4). Catalysed by monoamine oxidase: ET464_01720.
- L-Noradrenaline => 3,4-Dihydroxymandelaldehyde. L-Noradrenaline + H2O + Oxygen <=> 3,4-Dihydroxymandelaldehyde + Ammonia + Hydrogen peroxide (R02532, EC 1.4.3.4). Catalysed by monoamine oxidase: ET464_01720.
- L-Normetanephrine => 3-Methoxy-4-hydroxyphenylglycolaldehyde. L-Normetanephrine + H2O + Oxygen <=> 3-Methoxy-4-hydroxyphenylglycolaldehyde + Ammonia + Hydrogen peroxide (R04893, EC 1.4.3.4). Catalysed by monoamine oxidase: ET464_01720.
- L-Adrenaline => 3,4-Dihydroxymandelaldehyde. L-Adrenaline + H2O + Oxygen <=> 3,4-Dihydroxymandelaldehyde + Methylamine + Hydrogen peroxide (R02919, EC 1.4.3.4). Catalysed by monoamine oxidase: ET464_01720.
- L-Metanephrine => 3-Methoxy-4-hydroxyphenylglycolaldehyde. L-Metanephrine + H2O + Oxygen <=> 3-Methoxy-4-hydroxyphenylglycolaldehyde + Hydrogen peroxide + Methylamine (R04894, EC 1.4.3.4). Catalysed by monoamine oxidase: ET464_01720.
- 3-Hydroxyphenylacetate => 3,4-Dihydroxyphenylacetate. 3-Hydroxyphenylacetate + Oxygen + NADH + H+ <=> 3,4-Dihydroxyphenylacetate + NAD+ + H2O (R03299, EC 1.14.14.9). Catalysed by 4-hydroxyphenylacetate 3-monooxygenase: ET464_01455.
